Lysine degradation - Escherichia albertii
KEGG pathway eal00310
Organism: Escherichia albertii (Prokaryotes > Bacteria > Enterobacteria > Escherichia)
Genes are placed on KEGG's reference pathway by orthology. The organism may not use every step.
Only part of this genome's gene assignments is listed here.
Class: Metabolism > Amino acid metabolism

[Lysine degradation, bacteria, L-lysine => succinate (module M00956, complete in this genome)]
1) L-Lysine => Cadaverine. L-Lysine <=> Cadaverine + CO2 (R00462, EC 4.1.1.18). Catalysed by lysine decarboxylase: ldcC2 (EAKF1_ch2295c).
2) Cadaverine => 5-Aminopentanal. Cadaverine + 2-Oxoglutarate <=> 5-Aminopentanal + L-Glutamate (R12214, EC 2.6.1.82). Catalysed by putrescine aminotransferase: ygjG (EAKF1_ch2857c).
3) 5-Aminopentanal => 5-Aminopentanoate. 5-Aminopentanal + NAD+ + H2O <=> 5-Aminopentanoate + NADH + H+ (R12215, EC 1.2.1.19). Catalysed by aminobutyraldehyde dehydrogenase: ydcW (EAKF1_ch0051c).
4) 5-Aminopentanoate <=> 5-Oxopentanoate. 5-Aminopentanoate + 2-Oxoglutarate <=> 5-Oxopentanoate + L-Glutamate (R02274, EC 2.6.1.48). Catalysed by 4-aminobutyrate aminotransferase / (S)-3-amino-2-methylpropionate transaminase / 5-aminovalerate transaminase: gabT2 (EAKF1_ch3335c).
5) 5-Oxopentanoate <=> Glutarate. 5-Oxopentanoate + NAD+ + H2O <=> Glutarate + NADH + H+ (R02401, EC 1.2.1.20). Catalysed by succinate-semialdehyde dehydrogenase / glutarate-semialdehyde dehydrogenase: gabD (EAKF1_ch3336c).
6) Glutarate + 2-Oxoglutarate => (S)-2-Hydroxyglutarate + Succinate. Glutarate + 2-Oxoglutarate + Oxygen <=> (S)-2-Hydroxyglutarate + Succinate + CO2 (R12216, EC 1.14.11.64). Catalysed by glutarate dioxygenase: EAKF1_ch3338c.
7) (S)-2-Hydroxyglutarate => 2-Oxoglutarate. (S)-2-Hydroxyglutarate + Quinone <=> 2-Oxoglutarate + Hydroquinone (R12217, EC 1.1.5.13). Catalysed by (S)-2-hydroxyglutarate dehydrogenase: EAKF1_ch3337c.

[Lysine degradation, bacteria, L-lysine => glutarate => succinate/acetyl-CoA (module M00957, partly present)]
1) L-Lysine => 5-Aminopentanamide. Reaction R00449.
2) 5-Aminopentanamide => 5-Aminopentanoate. Reaction R02273.
3) 5-Aminopentanoate <=> 5-Oxopentanoate. Reaction R02274 (gabT2), as in step 4 of module M00956.
4) 5-Oxopentanoate <=> Glutarate. Reaction R02401 (gabD), as in step 5 of module M00956.
5) Glutarate + 2-Oxoglutarate => (S)-2-Hydroxyglutarate + Succinate. Reaction R12216 (EAKF1_ch3338c), as in step 6 of module M00956.
6) (S)-2-Hydroxyglutarate => 2-Oxoglutarate. Reaction R12217 (EAKF1_ch3337c), as in step 7 of module M00956.
7) From the product of step 4: Glutarate => Glutaryl-CoA. Reaction R13035.
8) Glutaryl-CoA => Crotonoyl-CoA. Reaction R02488.
9) Crotonoyl-CoA => (S)-3-Hydroxybutanoyl-CoA. (S)-3-Hydroxybutanoyl-CoA <=> Crotonoyl-CoA + H2O (R03026, EC 4.2.1.17). Catalysed by 3-hydroxyacyl-CoA dehydrogenase / enoyl-CoA hydratase / 3-hydroxybutyryl-CoA epimerase: fadJ (EAKF1_ch3631); 3-hydroxyacyl-CoA dehydrogenase / enoyl-CoA hydratase / 3-hydroxybutyryl-CoA epimerase / enoyl-CoA isomerase: fadB (EAKF1_ch2098).
10) (S)-3-Hydroxybutanoyl-CoA <=> Acetoacetyl-CoA. (S)-3-Hydroxybutanoyl-CoA + NAD+ <=> Acetoacetyl-CoA + NADH + H+ (R01975, EC 1.1.1.35). Catalysed by 3-hydroxyacyl-CoA dehydrogenase / enoyl-CoA hydratase / 3-hydroxybutyryl-CoA epimerase: fadJ; 3-hydroxyacyl-CoA dehydrogenase / enoyl-CoA hydratase / 3-hydroxybutyryl-CoA epimerase / enoyl-CoA isomerase: fadB.
11) Acetoacetyl-CoA => Acetyl-CoA. 2 Acetyl-CoA <=> CoA + Acetoacetyl-CoA (R00238, EC 2.3.1.9). Catalysed by acetyl-CoA C-acetyltransferase: EAKF1_ch3175, EAKF1_ch3764c.

[Further reactions]
* L-Lysine <=> D-Lysine (R00460, EC 5.1.1.10). Catalysed by amino-acid racemase: EAKF1_ch3176.
* 2-Oxoadipate => (R)-2-Hydroxyglutarate. 2-Oxoadipate + Oxygen <=> (R)-2-Hydroxyglutarate + CO2 (R13011, EC 1.13.11.93). Catalysed by 2-oxoadipate dioxygenase/decarboxylase: EAKF1_ch0067c.
* [Dihydrolipoyllysine-residue succinyltransferase] S-glutaryldihydrolipoyllysine => Glutaryl-CoA. Glutaryl-CoA + Enzyme N6-(dihydrolipoyl)lysine <=> CoA + [Dihydrolipoyllysine-residue succinyltransferase] S-glutaryldihydrolipoyllysine (R02571, EC 2.3.1.61). Catalysed by 2-oxoglutarate dehydrogenase E2 component (dihydrolipoamide succinyltransferase): sucB (EAKF1_ch0742c), EAKF1_ch1841c.
* Enzyme N6-(dihydrolipoyl)lysine => Enzyme N6-(lipoyl)lysine. Enzyme N6-(dihydrolipoyl)lysine + NAD+ <=> Enzyme N6-(lipoyl)lysine + NADH + H+ (R07618, EC 1.8.1.4). Catalysed by dihydrolipoyl dehydrogenase: lpdA (EAKF1_ch1306c), EAKF1_ch1840c.
* Acetoacetate + Butanoyl-CoA => Acetoacetyl-CoA. Butanoyl-CoA + Acetoacetate <=> Butanoic acid + Acetoacetyl-CoA (R01365, EC 2.8.3.9). Catalysed by acetate CoA/acetoacetate CoA-transferase alpha subunit: EAKF1_ch3767c; acetate CoA/acetoacetate CoA-transferase beta subunit: EAKF1_ch3766c.

[Modules complete in this genome]
* Lysine degradation, bacteria, L-lysine => succinate (M00956)
